One subsystem of EMBL GEMs Leptospira alstonii GWTS 1, a genome-scale metabolic model of Leptospira alstonii GWTS 1: 16 reactions and 16 genes.
The model file names no subsystems; reactions are grouped by the subsystem or pathway that their identifiers have in BiGG, VMH, KEGG or MetaCyc, so a group may be only a fragment of its pathway.

1. Dihydroxy-acid dehydratase (2,3-dihydroxy-3-methylbutanoate), EC 4.2.1.9
   (R)-2,3-Dihydroxy-3-methylbutanoate -> 3-Methyl-2-oxobutanoate + H2O  (cytosol)
   Genes: WP_069607794.1 or WP_069609621.1

2. 2-isopropylmalate synthase, EC 2.3.3.13
   3-Methyl-2-oxobutanoate + Acetyl-CoA + H2O -> 3-Carboxy-3-hydroxy-4-methylpentanoate + Coenzyme A + H+  (cytosol)
   Genes: WP_069607283.1 or WP_069607397.1 or WP_069608239.1

3. 2-isopropylmalate hydratase, EC 4.2.1.33
   2-Isopropylmaleate + H2O <-> 3-Carboxy-3-hydroxy-4-methylpentanoate  (cytosol)
   Genes: WP_069607197.1 or (WP_069606232.1 and WP_069607197.1) or (WP_069607197.1 and WP_069607198.1)

4. Valine transaminase, EC 2.6.1.6
   2-Oxoglutarate + L-Valine <-> 3-Methyl-2-oxobutanoate + L-Glutamate  (cytosol)
   Genes: WP_069609001.1

5. Valine-pyruvate aminotransferase, EC 2.6.1.66
   3-Methyl-2-oxobutanoate + L-Alanine -> Pyruvate + L-Valine  (cytosol)
   Genes: WP_069605789.1

6. 2-aceto-2-hydroxybutanoate synthase, EC 2.2.1.6
   2-Oxobutanoate + H+ + Pyruvate -> (S)-2-Aceto-2-hydroxybutanoate + CO2  (cytosol)
   Genes: (WP_069607637.1 and WP_069607638.1) or (WP_069607637.1 and WP_069608264.1)

7. Ketol-acid reductoisomerase (2-Acetolactate), EC 1.1.1.86
   (S)-2-Aceto-2-hydroxybutanoate + H+ + Nicotinamide adenine dinucleotide phosphate - reduced <-> (R)-2,3-Dihydroxy-3-methylpentanoate + Nicotinamide adenine dinucleotide phosphate  (cytosol)
   Genes: WP_069608911.1

8. Dihydroxy-acid dehydratase (2,3-dihydroxy-3-methylpentanoate), EC 4.2.1.9
   (R)-2,3-Dihydroxy-3-methylpentanoate -> (S)-3-Methyl-2-oxopentanoate + H2O  (cytosol)
   Genes: WP_069607794.1 or WP_069609621.1

9. Isoleucine transaminase, EC 2.6.1.42
   2-Oxoglutarate + L-Isoleucine <-> (S)-3-Methyl-2-oxopentanoate + L-Glutamate  (cytosol)
   Genes: WP_069609001.1

10. Leucine transaminase, EC 2.6.1.67
   2-Oxoglutarate + L-Leucine <-> 4-Methyl-2-oxopentanoate + L-Glutamate  (cytosol)
   Genes: WP_069609001.1

11. Leucine transaminase (irreversible), EC 2.6.1.67
   4-Methyl-2-oxopentanoate + L-Glutamate -> 2-Oxoglutarate + L-Leucine  (cytosol)
   Genes: WP_069609001.1

12. Acetolactate synthase, EC 2.2.1.6
   H+ + 2 Pyruvate -> (S)-2-Acetolactate + CO2  (cytosol)
   Genes: WP_069609497.1 or (WP_069607637.1 and WP_069607638.1) or (WP_069607637.1 and WP_069608264.1)

13. Ketol-acid reductoisomerase (2,3-dihydroxy-3-methylbutanoate), EC 1.1.1.86
   (R)-2,3-Dihydroxy-3-methylbutanoate + Nicotinamide adenine dinucleotide phosphate <-> (S)-2-Acetolactate + H+ + Nicotinamide adenine dinucleotide phosphate - reduced  (cytosol)
   Genes: WP_069608911.1

14. 3-isopropylmalate dehydrogenase, EC 1.1.1.85
   3-Carboxy-2-hydroxy-4-methylpentanoate + Nicotinamide adenine dinucleotide -> 3-Carboxy-4-methyl-2-oxopentanoate + H+ + Nicotinamide adenine dinucleotide - reduced  (cytosol)
   Genes: WP_069607244.1

15. 2-Oxo-4-methyl-3-carboxypentanoate decarboxylation, EC 1.1.1.85
   3-Carboxy-4-methyl-2-oxopentanoate + H+ -> 4-Methyl-2-oxopentanoate + CO2  (cytosol)
   Genes: WP_069607244.1 (can also be spontaneous)

16. 3-isopropylmalate dehydratase, EC 4.2.1.33
   3-Carboxy-2-hydroxy-4-methylpentanoate <-> 2-Isopropylmaleate + H2O  (cytosol)
   Genes: WP_069607197.1 or (WP_069606232.1 and WP_069607197.1) or (WP_069607197.1 and WP_069607198.1)

Genes: WP_069607637.1, WP_069607638.1, WP_069608264.1, WP_069609497.1, WP_069607794.1, WP_069609621.1, WP_069609001.1, WP_069607244.1, WP_069607197.1, WP_069606232.1, WP_069607198.1, WP_069607283.1, WP_069607397.1, WP_069608239.1, WP_069608911.1, WP_069605789.1

Subsystem: Valine, leucine, and isoleucine metabolism